Organism: Homo sapiens

Components:
- FPGT (Fucose-1-phosphate guanylyltransferase, UniProt O14772)
- GDF9 (Growth/differentiation factor 9, UniProt O60383)
- ZNF691 (Zinc finger protein 691, UniProt Q5VV52)
- SLAMF6 (SLAM family member 6, UniProt Q96DU3)

hu.MAP: huMAP3_11646.1
Evidence: machine learning method evidence used in automatic assertion (ECO:0008004)

Complex: Predicted complex FPGT-GDF9-SLAMF6-ZNF691
Complex Portal accession: CPX-23205